One subsystem of EMBL GEMs Spirillospora albida NRRL B 3350, a genome-scale metabolic model of Spirillospora albida NRRL B 3350: 5 reactions and 3 genes.
The model file names no subsystems; reactions are grouped by the subsystem or pathway that their identifiers have in BiGG, VMH, KEGG or MetaCyc, so a group may be only a fragment of its pathway.

1. FMNH2 dependent monooxygenase
   Reduced FMN + O2 + Taurine => Aminoacetaldehyde + FMN + H+ + H2O + Sulfite  (cytosol)
   Genes: WP_030168803.1

2. Thiosulfate Reductase, EC 2.8.1.3
   2 Reduced glutathione + Thiosulfate <=> Oxidized glutathione + Hydrogen sulfide + Sulfite  (cytosol)

3. MSHAMID
   H2O + Bimane conjugated mycothiol (mtb) => 1D-myo-inositol 2-deoxy-D-glucopyranoside + Acetyl-cystine-bimane  (cytosol)
   Genes: WP_030165305.1

4. Mycothiol synthase
   Acetyl-CoA + Cys-1D-myo-inositol 2-deoxy-D-glucopyranoside => CoA + Mycothiol (reduced)  (cytosol)
   Genes: WP_030173477.1

5. Metanesulfonate reductase  NADPH2, EC 1.8.2.2
   3 H2O + 3 NADP+ + Methanethiol <=> 4 H+ + Methanesulfonate + 3 NADPH  (cytosol)

Subsystem: Sulfur metabolism